L-lysine biosynthesis via AAA pathway in Xanthomarina gelatinilytica

Class: Amino-acid biosynthesis. Proteins placed by automatic annotation (unreviewed entries).

Sub-pathway: L-lysine from L-alpha-aminoadipate (fungal route)
Step 3 of 3: saccharopine dehydrogenase (NAD(+), L-lysine-forming) (EC 1.5.1.7). Genes: D778_00242 (M7MF80)
  L-saccharopine + NAD(+) + H2O = L-lysine + 2-oxoglutarate + NADH + H(+) [RHEA:12440]
